MapMan bin: Protein biosynthesis > translation initiation > mRNA loading > RNA-cap-binding factor (4EHP)
Species: Glycine max
Database: MapMan bin assignment (MapMan store resource 533)
Identifier: 17.3.2.6
Parent bin: Protein biosynthesis > translation initiation > mRNA loading

Genes assigned to this bin (2):
- LOC100817453 (putative eukaryotic translation initiation factor 4E)
- LOC100499744 (uncharacterized LOC100499744)
